L-phenylalanine degradation in Erythrobacter aureus

Class: Amino-acid degradation. Proteins placed by automatic annotation (unreviewed entries).

Sub-pathway: acetoacetate and fumarate from L-phenylalanine
Step 1 of 6: phenylalanine 4-monooxygenase (EC 1.14.16.1). Genes: DVR09_01655 (A0A345YB98)
  (6R)-L-erythro-5,6,7,8-tetrahydrobiopterin + L-phenylalanine + O2 = (4aS,6R)-4a-hydroxy-L-erythro-5,6,7,8-tetrahydrobiopterin + L-tyrosine [RHEA:20273]
